Phenylacetate degradation in Microbacterium foliorum

Class: Aromatic compound metabolism. Proteins placed by automatic annotation (unreviewed entries).

Member: phenylacetate--CoA ligase (EC 6.2.1.30). Genes: paaK (RN50_00689, A0A0F0KW69)
  2-phenylacetate + ATP + CoA = phenylacetyl-CoA + AMP + diphosphate [RHEA:20956]
